# Inositol phosphate metabolism - Taylorella equigenitalis 14/56
KEGG pathway teg00562
Organism: Taylorella equigenitalis 14/56 (Prokaryotes > Bacteria > Betaproteobacteria > Taylorella)
Genes are placed on KEGG's reference pathway by orthology. The organism may not use every step.
Class: Metabolism > Carbohydrate metabolism

Reactions
* 1D-myo-Inositol 3-phosphate => myo-Inositol. 1D-myo-Inositol 3-phosphate + H2O <=> myo-Inositol + Orthophosphate (R01187, EC 3.1.3.25). Catalysed by myo-inositol-1(or 4)-monophosphatase: ssyA (KUK_0461).
* Inositol 1-phosphate => myo-Inositol. Inositol 1-phosphate + H2O <=> myo-Inositol + Orthophosphate (R01185, EC 3.1.3.25). Catalysed by myo-inositol-1(or 4)-monophosphatase: ssyA.
* Glycerone phosphate => D-Glyceraldehyde 3-phosphate. D-Glyceraldehyde 3-phosphate <=> Glycerone phosphate (R01015, EC 5.3.1.1). Catalysed by triosephosphate isomerase (TIM): tpi (KUK_0116).
* myo-Inositol 4-phosphate => myo-Inositol. myo-Inositol 4-phosphate + H2O <=> myo-Inositol + Orthophosphate (R01186, EC 3.1.3.25). Catalysed by myo-inositol-1(or 4)-monophosphatase: ssyA.
